Pathway: Mycolic acid biosynthesis - Janibacter sp. YB324
KEGG pathway jay00074
Organism: Janibacter sp. YB324 (Prokaryotes > Bacteria > Actinomycetota > Janibacter)
The steps and any description are KEGG's general ones. This genome's genes are matched to them by orthology.
Only part of this genome's gene assignments is listed here.
Class: Metabolism > Lipid metabolism

[Reactions]
  Acetyl-CoA => Malonyl-CoA. ATP + Acetyl-CoA + HCO3- <=> ADP + Orthophosphate + Malonyl-CoA (R00742, EC 6.4.1.2). Catalysed by acetyl-CoA/propionyl-CoA/long-chain acyl-CoA carboxylase, biotin carboxylase, biotin carboxyl carrier protein: H7A72_11665; acetyl-CoA/propionyl-CoA carboxylase carboxyl transferase subunit: H7A72_09445.
  Malonyl-CoA + Acyl-carrier protein => Malonyl-[acyl-carrier protein]. Malonyl-CoA + Acyl-carrier protein <=> CoA + Malonyl-[acyl-carrier protein] (R01626, EC 2.3.1.39). Catalysed by [acyl-carrier-protein] S-malonyltransferase: H7A72_09425.
  Long-chain trans-2-enoyl-[acyl-carrier protein] => Long-chain acyl-[acyl-carrier protein]. Long-chain acyl-[acyl-carrier protein] + NAD+ <=> Long-chain trans-2-enoyl-[acyl-carrier protein] + NADH + H+ (R13261, EC 1.3.1.118). Catalysed by meromycolic acid enoyl-[acyl-carrier protein] reductase: fabI (H7A72_08285).
  Very-long-chain 3-oxoacyl-[acyl-carrier protein] => Very-long-chain (3R)-3-hydroxyacyl-[acyl-carrier protein]. Very-long-chain (3R)-3-hydroxyacyl-[acyl-carrier protein] + NADP+ <=> Very-long-chain 3-oxoacyl-[acyl-carrier protein] + NADPH + H+ (R13263, EC 1.1.1.-). Catalysed by meromycolic acid 3-oxoacyl-[acyl-carrier protein] reductase: fabG (H7A72_08290).
  Very-long-chain trans-2-enoyl-[acyl-carrier protein] => Very-long-chain acyl-[acyl-carrier protein]. Very-long-chain acyl-[acyl-carrier protein] + NAD+ <=> Very-long-chain trans-2-enoyl-[acyl-carrier protein] + NADH + H+ (R13265, EC 1.3.1.118). Catalysed by meromycolic acid enoyl-[acyl-carrier protein] reductase: fabI.
  Ultra-long-chain mono-unsaturated 3-oxo-fatty acyl-[acyl-carrier protein] => Ultra-long-chain mono-unsaturated (3R)-3-hydroxyacyl-[acyl-carrier protein]. Ultra-long-chain mono-unsaturated (3R)-3-hydroxyacyl-[acyl-carrier protein] + NADP+ <=> Ultra-long-chain mono-unsaturated 3-oxo-fatty acyl-[acyl-carrier protein] + NADPH + H+ (R13267, EC 1.1.1.-). Catalysed by meromycolic acid 3-oxoacyl-[acyl-carrier protein] reductase: fabG.
  Ultra-long-chain mono-unsaturated trans-2-enoyl-[acyl-carrier protein] => Ultra-long-chain mono-unsaturated acyl-[acyl-carrier protein]. Ultra-long-chain mono-unsaturated acyl-[acyl-carrier protein] + NAD+ <=> Ultra-long-chain mono-unsaturated trans-2-enoyl-[acyl-carrier protein] + NADH + H+ (R13269, EC 1.3.1.118). Catalysed by meromycolic acid enoyl-[acyl-carrier protein] reductase: fabI.
  Ultra-long-chain di-unsaturated 3-oxo-fatty acyl-[acyl-carrier protein] => Ultra-long-chain di-unsaturated (3R)-3-hydroxyacyl-[acyl-carrier protein]. Ultra-long-chain di-unsaturated (3R)-3-hydroxyacyl-[acyl-carrier protein] + NADP+ <=> Ultra-long-chain di-unsaturated 3-oxo-fatty acyl-[acyl-carrier protein] + NADPH + H+ (R13271, EC 1.1.1.-). Catalysed by meromycolic acid 3-oxoacyl-[acyl-carrier protein] reductase: fabG.
  Ultra-long-chain di-unsaturated trans-2-enoyl-[acyl-carrier protein] => Ultra-long-chain di-unsaturated acyl-[acyl-carrier protein]. Ultra-long-chain di-unsaturated acyl-[acyl-carrier protein] + NAD+ <=> Ultra-long-chain di-unsaturated trans-2-enoyl-[acyl-carrier protein] + NADH + H+ (R13273, EC 1.3.1.118). Catalysed by meromycolic acid enoyl-[acyl-carrier protein] reductase: fabI.
  Very-long-chain acyl-CoA => Very-long-chain alpha-carboxyacyl-CoA. ATP + Very-long-chain acyl-CoA + HCO3- <=> ADP + Orthophosphate + Very-long-chain alpha-carboxyacyl-CoA (R13256, EC 6.4.1.-). Catalysed by acetyl-CoA/propionyl-CoA/long-chain acyl-CoA carboxylase, biotin carboxylase, biotin carboxyl carrier protein: H7A72_11665; propionyl-CoA/long-chain acyl-CoA carboxylase carboxyl transferase subunit: H7A72_11555.
  Apo-[acyl-carrier protein] => Acyl-carrier protein. CoA + Apo-[acyl-carrier protein] <=> Adenosine 3',5'-bisphosphate + Acyl-carrier protein (R01625, EC 2.7.8.7). Catalysed by holo-[acyl-carrier protein] synthase: H7A72_11975, H7A72_12415.
